Organism: Thermococcus paralvinellae. Proteins placed by automatic annotation (unreviewed entries).

Sub-pathway: UDP from UMP (UMPK route)
Step 1 of 1: UMP kinase (EC 2.7.4.22). Genes: pyrH (TES1_1044, W0I7P4)
  UMP + ATP = UDP + ADP [RHEA:24400]

Sub-pathway: CTP from UDP
Step 2 of 2: CTP synthase (glutamine hydrolyzing) (EC 6.3.4.2). Genes: pyrG (TES1_0792, W0I6Z1)
  UTP + L-glutamine + ATP + H2O = CTP + L-glutamate + ADP + phosphate + 2 H(+) [RHEA:26426]
  UTP + NH4(+) + ATP = CTP + ADP + phosphate + 2 H(+) [RHEA:16597]
  L-glutamine + H2O = L-glutamate + NH4(+) [RHEA:15889]

Pathway: CTP biosynthesis via de novo pathway (pyrimidine metabolism) in Thermococcus paralvinellae.
